Vitamin A and carotenoid metabolism
Sus scrofa pathway, WikiPathways WP716
This pathway was inferred from Homo sapiens pathway WP716.gpml (WP716_r138417) with a 96.0% conversion rate.
Classified as: retinol metabolic pathway; retinal pigment epithelial cell; enterocyte; vitamin A and metabolites signaling pathway; metabolic pathway of cofactors, vitamins, nutrients

This pathway is about carotenoid and vitamin A metabolism. The initial version was created by the NuGO focusteam on Carotenoid metabolism. It was used to test a text mining workflow which added some additional entities (see Waagmeester et al. 2009 [1).

How the pathway is wired:
- Betacarotene -- Betacarotene
- Betacarotene is converted to Retinal Vitamin A aldehyde (catalysed by BCO1; Rhea 32888)
- Retinal Vitamin A aldehyde leads to Retinol Vitamin A (with SDR16C5)
- Retinol Vitamin A leads to Retinyl ester (with LRAT)
- RE + dietary lipids leads to Retinyl ester
- Retinyl ester leads to All-trans retinol vitamin A (with (DGAT1, LRAT, AWAT2))
- Retinyl ester leads to 11-cis-Retinol (with RPE65)
- All-trans retinol vitamin A leads to All-trans retinal (with DHRS3)
- All-trans retinol vitamin A leads to Retinyl ester
- All-trans retinol vitamin A is converted to 9-cis-Retinol (Rhea 55349)
- All-trans retinol vitamin A is converted to All-trans-13,14-dihydroretinol (catalysed by RETSAT; Rhea 19195; PMID 15358783)
- All-trans retinal leads to All-trans retinol vitamin A
- All-trans retinal is converted to All-trans retinoic acid Vitamin A acid (catalysed by (ALDH1A1, ALDH1A2, ALDH1A3); Rhea 42081)
- All-trans retinoic acid Vitamin A acid is converted to 4-oxo-Retinoic acid (catalysed by (CYP26B1, CYP2E1, CYP26A1))
- 9-cis-Retinol leads to 9-cis-Retinal
- 9-cis-Retinal is converted to 9-cis-Retinoic acid (catalysed by (ALDH1A1, ALDH1A2, ALDH1A3); Rhea 42085)
- 9-cis-Retinal leads to 9-cis-Retinol
- All-trans-13,14-dihydroretinol is converted to 13,14 dihydroretinal (PMID 15911617)
- 13,14 dihydroretinal leads to All-trans-13,14-dihydroretinol
- 13,14 dihydroretinal is converted to 13,14-dihydroretinoic acid (PMID 15911617)
- 13,14-dihydroretinoic acid is converted to 4-oxo-13,14-dihydroretinoic acid (catalysed by (CYP26B1, CYP2E1, CYP26A1); PMID 15911617)
- 11-cis-Retinol leads to 11-cis-Retinal (with (RDH5, RDH12))
- Retinol Vitamin A -- Retinol Vitamin A
- Betacarotene -- Betacarotene (with SCARB1)
- Betacarotene is converted to Beta 10' apocarotenal (catalysed by BCO2; Rhea 26390)
- Betacarotene is converted to All-trans retinal (catalysed by BCO1; Rhea 32888)
- Beta 10' apocarotenal leads to All-trans retinal (with BCO1; dashed line)
- Canthaxanthin inhibits BCO1
- Lycopene inhibits BCO1
- (RARA, RXRB, RXRA, RARG, RXRG, RARB) leads to MAPK1 (dashed line)
- CYP26A1 leads to (RARA, RXRB, RXRA, RARG, RXRG, RARB)
- (RARA, RXRB, RXRA, RARG, RXRG, RARB) leads to PPAR pathways
- (RARA, RXRB, RXRA, RARG, RXRG, RARB) leads to (CYP26B1, CYP2E1, CYP26A1)
- (RARA, RXRB, RXRA, RARG, RXRG, RARB) leads to SULT1A1

Also drawn, without a connecting line: Lutein; ABCG5; NPC1L1; SCARB1; CD36 (LOC100511343); ABCG8; LPL; Beta-cryptoxanthin; Alpha-carotene; Zeaxanthin; Astaxanthin; Vitamin D3; Violaxanthin; ADH1A (ADH1C); ADH4; RDH5; RDH8; RDH10; RDH12; ALDH1A1; SULT2B1; ALDH1A2; RLBP1; ALDH1A3; RBP1; CRABP1; RBP2; CRABP2; RBP4; RBP7

Members (42): BCO1, DGAT1, RBP7, ALDH1A1, RARA, ALDH1A2, ABCG8, RDH12, RDH5, DHRS3, CYP26B1, NPC1L1, ALDH1A3, ABCG5, LPL, CYP2E1, RPE65, BCO2, MAPK1, SCARB1, SULT2B1, LRAT, RXRB, RDH10, RETSAT, RBP1, RXRA, ADH4, CYP26A1, AWAT2, LOC100511343, RARG, RDH8, ADH1C, RXRG, CRABP2, CRABP1, RLBP1, RBP2, RBP4, RARB, SDR16C5

Compounds: Betacarotene (HMDB0000561), Retinol Vitamin A (HMDB0000305), 4-oxo-13,14-dihydroretinoic acid (LIPID MAPS LMPR01090068), 11-cis-Retinol (HMDB0006216), All-trans retinol vitamin A (HMDB0000305), 4-oxo-Retinoic acid (HMDB0006285), Beta-cryptoxanthin (HMDB0002268), Zeaxanthin (HMDB0002789), Lutein (HMDB0003233), 11-cis-Retinal (HMDB0002152), Lycopene (HMDB0003000), Retinyl ester (HMDB0003598), All-trans retinal (HMDB0001358), All-trans-13,14-dihydroretinol (LIPID MAPS LMPR01090047), 9-cis-Retinal (HMDB0006218), Vitamin D3 (HMDB0000876), All-trans retinoic acid Vitamin A acid (HMDB0001852), Violaxanthin (HMDB0003101), 13,14 dihydroretinal (LIPID MAPS LMPR01090067), Canthaxanthin (HMDB0003154), 13,14-dihydroretinoic acid (LIPID MAPS LMPR01090066), 9-cis-Retinoic acid (LIPID MAPS LMPR01090065), Astaxanthin (HMDB0002204), 9-cis-Retinol (HMDB0006217), Alpha-carotene (HMDB0003993), Beta 10' apocarotenal (LIPID MAPS LMPR01071053), Retinal Vitamin A aldehyde (HMDB0001358)

Diagram labels: Diet; Legend; ROL: Retinol RA: Retinoic acid RE: Retinyl ester RPE: Retinal pigment epithelium; chylomicron; Enterocyte; RE + dietary lipids; Blood; Nucleus; Nuclear receptors; Retinal pigment epithelium specific; Cytochrome P450 family; 11-cis binding protein; Gap junction communication; ROL-binding proteins; RA-binding proteins; Rhodopsin formation
Notes on components:
- DGAT1: "ARAT" originally
- BCO2: "Bcdo2" originally
- AWAT2: "Awat" originally
- BCO1: "Bcmo1" originally
- ADH1A (ADH1C): "Adh1" originally
- SDR16C5: "Retinol dehydrogenases" originally
Literature for components:
- Zeaxanthin: PMID 3372162, 1444060
- Lutein: PMID 3372162, 1595584, 1416048
- RETSAT: PMID 18289917
- Vitamin D3: PMID 9627692, 10227052, 11585356, 3019190
- Alpha-carotene: PMID 8017322, 12937841, 8878137, 9453379, 12806616, 8948389
References:
- VandenLangenberg GM et al. (1996) Influence of using different sources of carotenoid data in epidemiologic studies. J Am Diet Assoc. PMID 8948389
- Balmer JE et al. (2002) Gene expression regulation by retinoic acid. J Lipid Res. PMID 12401878
- Moise AR et al. (2005) Metabolism and transactivation activity of 13,14-dihydroretinoic acid. J Biol Chem. PMID 15911617
- Hidiroglou M et al. (1986) Interrelationships among liposoluble vitamins in ruminants. Am J Vet Res. PMID 3019190
- Czeczuga-Semeniuk E et al. (2003) Preliminary identification of carotenoids in malignant and benign neoplasms of the breast and surrounding fatty tissue. Neoplasma. PMID 12937841
- Sies H et al. (1992) Antioxidant functions of vitamins. Vitamins E and C, beta-carotene, and other carotenoids. Ann N Y Acad Sci. PMID 1444060
- Handelman GJ et al. (1988) Carotenoids in the human macula and whole retina. Invest Ophthalmol Vis Sci. PMID 3372162
- Amir H et al. (1999) Lycopene and 1,25-dihydroxyvitamin D3 cooperate in the inhibition of cell cycle progression and induction of differentiation in HL-60 leukemic cells. Nutr Cancer. PMID 10227052
- Waagmeester A et al. (2009) Pathway enrichment based on text mining and its validation on carotenoid and vitamin A metabolism. OMICS. PMID 19715393
- Micozzi MS et al. (1992) Plasma carotenoid response to chronic intake of selected foods and beta-carotene supplements in men. Am J Clin Nutr. PMID 1595584
- Boosalis MG et al. (1996) Acute phase response and plasma carotenoid concentrations in older women: findings from the nun study. Nutrition. PMID 8878137
- Olmedilla B et al. (1994) Seasonal and sex-related variations in six serum carotenoids, retinol, and alpha-tocopherol. Am J Clin Nutr. PMID 8017322
- Huet F et al. (1997) Vitamin A deficiency and nocturnal vision in teenagers with cystic fibrosis. Eur J Pediatr. PMID 9453379
- Moise AR et al. (2004) Identification of all-trans-retinol:all-trans-13,14-dihydroretinol saturase. J Biol Chem. PMID 15358783
- Bendich A et al. (1989) Biological actions of carotenoids. FASEB J. PMID 2656356
- Johansson S et al. (2001) Vitamin A antagonizes calcium response to vitamin D in man. J Bone Miner Res. PMID 11585356
- Khachik F et al. (1992) Separation and identification of carotenoids and their oxidation products in the extracts of human plasma. Anal Chem. PMID 1416048
- Ruhl CE et al. (2003) Relation of elevated serum alanine aminotransferase activity with iron and antioxidant levels in the United States. Gastroenterology. PMID 12806616
- Sun Y et al. (2008) Identification and characterization of a novel mouse peroxisome proliferator-activated receptor alpha-regulated and starvation-induced gene, Ppsig. Int J Biochem Cell Biol. PMID 18289917
- Torma H et al. (1996) Vitamin D analogs affect the uptake and metabolism of retinol by human epidermal keratinocytes in culture. J Investig Dermatol Symp Proc. PMID 9627692